A KEGG organism pathway
Organism: Tateyamaria omphalii (Prokaryotes > Bacteria > Alphaproteobacteria > Tateyamaria)
Projected from a reference pathway through KEGG orthologs, so not all of it need apply to this organism.

[Reaction sequence 1]
1) L-Glutamate => N-Acetyl-L-glutamate. Acetyl-CoA + L-Glutamate <=> CoA + N-Acetyl-L-glutamate (R00259, EC 2.3.1.1). Catalysed by glutamate N-acetyltransferase / amino-acid N-acetyltransferase: BWR18_16790.
2) N-Acetyl-L-glutamate => N-Acetyl-L-glutamate 5-phosphate. ATP + N-Acetyl-L-glutamate <=> ADP + N-Acetyl-L-glutamate 5-phosphate (R02649, EC 2.7.2.8). Catalysed by acetylglutamate kinase: BWR18_12940.
3) N-Acetyl-L-glutamate 5-phosphate => N-Acetyl-L-glutamate 5-semialdehyde. N-Acetyl-L-glutamate 5-semialdehyde + Orthophosphate + NADP+ <=> N-Acetyl-L-glutamate 5-phosphate + NADPH + H+ (R03443, EC 1.2.1.38). Catalysed by N-acetyl-gamma-glutamyl-phosphate reductase: BWR18_08380.
4) N-Acetyl-L-glutamate 5-semialdehyde => N-Acetylornithine. N-Acetylornithine + 2-Oxoglutarate <=> N-Acetyl-L-glutamate 5-semialdehyde + L-Glutamate (R02283, EC 2.6.1.11). Catalysed by acetylornithine/N-succinyldiaminopimelate aminotransferase: BWR18_01380.
5) N-Acetylornithine => L-Ornithine. N-Acetylornithine + H2O <=> Acetate + L-Ornithine (R00669, EC 3.5.1.16). Catalysed by acetylornithine deacetylase: BWR18_08920. Alternatively: N-Acetylornithine + L-Glutamate <=> L-Ornithine + N-Acetyl-L-glutamate (R02282, EC 2.3.1.35). Catalysed by glutamate N-acetyltransferase / amino-acid N-acetyltransferase: BWR18_16790.

[Reaction sequence 2]
1) Carbamoyl phosphate + L-Ornithine => L-Citrulline. Carbamoyl phosphate + L-Ornithine <=> Orthophosphate + L-Citrulline (R01398, EC 2.1.3.3). Catalysed by ornithine carbamoyltransferase: BWR18_01385.
2) L-Citrulline + L-Aspartate => N-(L-Arginino)succinate. ATP + L-Citrulline + L-Aspartate <=> AMP + Diphosphate + N-(L-Arginino)succinate (R01954, EC 6.3.4.5). Catalysed by argininosuccinate synthase: BWR18_16640.
3) N-(L-Arginino)succinate => L-Arginine + Fumarate. N-(L-Arginino)succinate <=> Fumarate + L-Arginine (R01086, EC 4.3.2.1). Catalysed by argininosuccinate lyase: BWR18_00870.

[Further reactions]
- N-Acetyl-L-citrulline => L-Citrulline. N-Acetyl-L-citrulline + H2O <=> Acetate + L-Citrulline (R09107, EC 3.5.1.16). Catalysed by acetylornithine deacetylase: BWR18_08920.
- Ammonia => L-Glutamine. ATP + L-Glutamate + Ammonia <=> ADP + Orthophosphate + L-Glutamine (R00253, EC 6.3.1.2). Catalysed by glutamine synthetase: BWR18_02260, BWR18_04615, BWR18_04625.
- L-Arginine => L-Ornithine + Urea. L-Arginine + H2O <=> L-Ornithine + Urea (R00551, EC 3.5.3.1). Catalysed by arginase: BWR18_05975.
- L-Glutamate <=> Ammonia. L-Glutamate + NAD+ + H2O <=> 2-Oxoglutarate + Ammonia + NADH + H+ (R00243, EC 1.4.1.3). Catalysed by glutamate dehydrogenase (NAD(P)+): BWR18_12210.
- Ammonia <=> Carbamoyl phosphate. ATP + Ammonia + HCO3- <=> ADP + Carbamoyl phosphate + H2O (R00150, EC 2.7.2.2). Catalysed by carbamate kinase: BWR18_19525.
- L-Glutamate <=> Ammonia. L-Glutamate + NADP+ + H2O <=> 2-Oxoglutarate + Ammonia + NADPH + H+ (R00248, EC 1.4.1.3). Catalysed by glutamate dehydrogenase (NAD(P)+): BWR18_12210.
- L-Glutamine => Ammonia. L-Glutamine + H2O <=> L-Glutamate + Ammonia (R00256, EC 3.5.1.2). Catalysed by phosphoribosylformylglycinamidine synthase subunit PurQ / glutaminase: BWR18_06640.
- Urea => Ammonia + HCO3-. Urea + 2 H2O <=> HCO3- + 2 Ammonia (R13420, EC 3.5.1.5). Catalysed by urease subunit alpha: BWR18_11035; urease subunit beta: BWR18_11020; urease subunit gamma: BWR18_11015.
- 2-Oxoglutarate => L-Glutamate. L-Aspartate + 2-Oxoglutarate <=> Oxaloacetate + L-Glutamate (R00355, EC 2.6.1.1). Catalysed by aspartate aminotransferase: BWR18_04390; aspartate aminotransferase: BWR18_14940.

Name of this pathway: Arginine biosynthesis - Tateyamaria omphalii
KEGG pathway tom00220
Class: Metabolism > Amino acid metabolism

[Modules complete in this genome]
- Ornithine biosynthesis, glutamate => ornithine (M00028)
- Arginine biosynthesis, ornithine => arginine (M00844)
